# Benzoate degradation - Acidocella sp. MX-AZ03
KEGG pathway acim00362
Organism: Acidocella sp. MX-AZ03 (Prokaryotes > Bacteria > Alphaproteobacteria > Acidocella)
Projected from a reference pathway through KEGG orthologs, so not all of it need apply to this organism.
Class: Metabolism > Xenobiotics biodegradation and metabolism

Reactions:
* 2-Oxo-2,3-dihydrofuran-5-acetate => 3-Oxoadipate. 2-Oxo-2,3-dihydrofuran-5-acetate + H2O <=> 3-Oxoadipate (R02991, EC 3.1.1.24). Catalysed by 3-oxoadipate enol-lactonase: pcaD (GT370_14960).
* Cyclohexane-1-carboxylate => trans-4-Hydroxycyclohexanecarboxylate. Cyclohexane-1-carboxylate + 2 Reduced ferredoxin + Oxygen + 2 H+ <=> trans-4-Hydroxycyclohexanecarboxylate + 2 Oxidized ferredoxin + H2O (R13327, EC 1.14.15.40). Catalysed by ferredoxin, 2Fe-2S: GT370_01945.
* 3-Oxoadipyl-CoA => Succinyl-CoA + Acetyl-CoA. Succinyl-CoA + Acetyl-CoA <=> CoA + 3-Oxoadipyl-CoA (R00829, EC 2.3.1.16). Catalysed by acetyl-CoA acyltransferase: GT370_03120.
* 3,4-Dihydroxybenzoate => 3-Carboxy-cis,cis-muconate. 3,4-Dihydroxybenzoate + Oxygen <=> 3-Carboxy-cis,cis-muconate (R01631, EC 1.13.11.3). Catalysed by protocatechuate 3,4-dioxygenase, alpha subunit: pcaG (GT370_14975); protocatechuate 3,4-dioxygenase, beta subunit: pcaH (GT370_14970).
* 3-Carboxy-cis,cis-muconate => 2-Carboxy-2,5-dihydro-5-oxofuran-2-acetate. 2-Carboxy-2,5-dihydro-5-oxofuran-2-acetate <=> 3-Carboxy-cis,cis-muconate (R03307, EC 5.5.1.2). Catalysed by 3-carboxy-cis,cis-muconate cycloisomerase: GT370_14980.
* 2-Carboxy-2,5-dihydro-5-oxofuran-2-acetate <=> 2-Oxo-2,3-dihydrofuran-5-acetate. 2-Carboxy-2,5-dihydro-5-oxofuran-2-acetate <=> 2-Oxo-2,3-dihydrofuran-5-acetate + CO2 (R03470, EC 4.1.1.44). Catalysed by 4-carboxymuconolactone decarboxylase: pcaC (GT370_14965).
* 3-Oxopimeloyl-CoA => Glutaryl-CoA. 3-Oxopimeloyl-CoA + CoA <=> Glutaryl-CoA + Acetyl-CoA (R05586, EC 2.3.1.16). Catalysed by acetyl-CoA acyltransferase: GT370_03120.
* Glutaryl-CoA => Crotonoyl-CoA. Glutaryl-CoA + Electron-transferring flavoprotein <=> Crotonoyl-CoA + Reduced electron-transferring flavoprotein + CO2 (R02488, EC 1.3.8.6). Catalysed by glutaryl-CoA dehydrogenase: GT370_09340.
* Crotonoyl-CoA => (S)-3-Hydroxybutanoyl-CoA. (S)-3-Hydroxybutanoyl-CoA <=> Crotonoyl-CoA + H2O (R03026, EC 4.2.1.17). Catalysed by enoyl-CoA hydratase: GT370_03235.
* (S)-3-Hydroxybutanoyl-CoA => Acetoacetyl-CoA. (S)-3-Hydroxybutanoyl-CoA + NADP+ <=> Acetoacetyl-CoA + NADPH + H+ (R01976, EC 1.1.1.157). Catalysed by 3-hydroxybutyryl-CoA dehydrogenase: GT370_18685.
* Acetoacetyl-CoA => Acetyl-CoA. 2 Acetyl-CoA <=> CoA + Acetoacetyl-CoA (R00238, EC 2.3.1.16, 2.3.1.9). Catalysed by acetyl-CoA C-acetyltransferase: GT370_19835; acetyl-CoA acyltransferase: GT370_03120.
